SH2D4A
Organism: Homo sapiens
Evidence: text mining, prediction, high-throughput screens or automatic expansion of pathway diagrams; not curated as such by hand
Identifier: Q9H788
Protein name: SH2 domain-containing protein 4A

Text-mined or predicted regulation:
- EGF (Pro-epidermal growth factor) acts on SH2D4A [BEL-Large-Corpus; PMID 17081983]
- Transcription factors without a cited paper, each regulates transcription of SH2D4A: CEBPA, CTCF, ESR1, FOS, FOXA1, GATA3, HNF4A, MITF, STAT1, TAL1, TFAP2C [PAZAR, DoRothEA confidence D]; E2F1 [ENCODE-proximal, PAZAR, DoRothEA confidence D]; VDR [PAZAR, ReMap, DoRothEA confidence B]
- Phosphorylation at Ser315 by EGF [BEL-Large-Corpus; PMID 17081983]